Oxidative phosphorylation - Sciurus carolinensis (gray squirrel)
KEGG pathway ncar00190
Organism: Sciurus carolinensis (gray squirrel) (Eukaryotes > Animals > Mammals > Rodents)
Genes are placed on KEGG's reference pathway by orthology. The organism may not use every step.
Class: Metabolism > Energy metabolism

Reactions
* Succinate + Quinone => Fumarate + Hydroquinone. Quinone + Succinate <=> Hydroquinone + Fumarate (R02164, EC 1.3.5.1). Catalysed by succinate dehydrogenase (ubiquinone) flavoprotein subunit: Sdha (124986669); succinate dehydrogenase (ubiquinone) iron-sulfur subunit: Sdhb (124994572); succinate dehydrogenase (ubiquinone) cytochrome b560 subunit: Sdhc (124961406); succinate dehydrogenase (ubiquinone) membrane anchor subunit: Sdhd (124958779).
* Ubiquinone + NADH + H+ => Ubiquinol + NAD+. Ubiquinone + NADH + H+ + 4 H+ <=> Ubiquinol + NAD+ + 4 H+ (R11945, EC 7.1.1.2). Catalysed by NADH dehydrogenase (ubiquinone) Fe-S protein 1: Ndufs1 (124979719); NADH dehydrogenase (ubiquinone) Fe-S protein 2: Ndufs2 (124994753); NADH dehydrogenase (ubiquinone) Fe-S protein 3: Ndufs3 (124958469); NADH dehydrogenase (ubiquinone) Fe-S protein 7: Ndufs7 (124968482); NADH dehydrogenase (ubiquinone) Fe-S protein 8: Ndufs8 (124958631); NADH dehydrogenase (ubiquinone) flavoprotein 1: Ndufv1 (124960411); NADH dehydrogenase (ubiquinone) flavoprotein 2: Ndufv2 (124965286).
* Ubiquinone + Succinate <=> Ubiquinol + Fumarate (R13223, EC 1.3.5.1). Catalysed by succinate dehydrogenase (ubiquinone) flavoprotein subunit: Sdha; succinate dehydrogenase (ubiquinone) iron-sulfur subunit: Sdhb.

Other genes on the map
* 124967159: cytochrome b-c1 complex subunit Rieske, mitochondrial [K00411; EC 7.1.1.8]
* 124976441: ubiquinol-cytochrome c reductase cytochrome c1 subunit [K00413]
* 124993792: cytochrome b-c1 complex subunit 1, mitochondrial isoform X1 [K00414]
* 124969833: cytochrome b-c1 complex subunit 2, mitochondrial [K00415]
* 124985946: cytochrome b-c1 complex subunit 2, mitochondrial-like [K00415]
* 124976494: ubiquinol-cytochrome c reductase subunit 6 [K00416]
* 124960250: ubiquinol-cytochrome c reductase subunit 7 [K00417]
* 124963228: ubiquinol-cytochrome c reductase subunit 7 [K00417]
* 124986976: ubiquinol-cytochrome c reductase subunit 8 [K00418]
* 124991001: ubiquinol-cytochrome c reductase subunit 9 [K00419]
* 124969484: ubiquinol-cytochrome c reductase subunit 10 [K00420]
* 124966393: LOW QUALITY PROTEIN: inorganic pyrophosphatase-like [K01507; EC 3.6.1.1]
* Ppa1 (124985328): inorganic pyrophosphatase [K01507; EC 3.6.1.1]
* Ppa2 (124994707): inorganic pyrophosphatase 2, mitochondrial-like isoform X1 [K01507; EC 3.6.1.1]
* Atp4a (124966338): potassium-transporting ATPase alpha chain 1 [K01542; EC 7.2.2.19]
* Atp4b (124985869): potassium-transporting ATPase subunit beta [K01543; EC 7.2.2.19]
* Atp12a (124984830): potassium-transporting ATPase alpha chain 2 [K01544; EC 7.2.2.19]
* Atp5pb (124984257): F-type H+-transporting ATPase subunit b [K02127]
* 124961875: F-type H+-transporting ATPase subunit c [K02128]
* Atp5mc3 (124979929): F-type H+-transporting ATPase subunit c [K02128]
* Atp5mc1 (124980241): F-type H+-transporting ATPase subunit c [K02128]
* Atp5mc2 (124983026): F-type H+-transporting ATPase subunit c [K02128]
* 124994886: F-type H+-transporting ATPase subunit c [K02128]
* Atp5me (124994530): F-type H+-transporting ATPase subunit e [K02129]
* Atp5mf (124970010): F-type H+-transporting ATPase subunit f [K02130]
* Atp5pf (124992905): F-type H+-transporting ATPase subunit 6 [K02131]
* Atp5f1a (124965845): F-type H+-transporting ATPase subunit alpha [K02132]
* 124988623: F-type H+-transporting ATPase subunit alpha [K02132]
* Atp5f1b (124983743): ATP synthase subunit beta, mitochondrial [K02133; EC 7.1.2.2]
* Atp5f1d (124968690): F-type H+-transporting ATPase subunit delta [K02134]
* Atp5f1e (124978256): F-type H+-transporting ATPase subunit epsilon [K02135]
* Atp5f1c (124961688): F-type H+-transporting ATPase subunit gamma [K02136]
* Atp5po (124993299): F-type H+-transporting ATPase subunit O [K02137]
* 124958764: F-type H+-transporting ATPase subunit d [K02138]
* Atp5pd (124980569): F-type H+-transporting ATPase subunit d [K02138]
* Atp6v1h (124958379): V-type proton ATPase subunit H isoform X1 [K02144]
* Atp6v1a (124993037): V-type proton ATPase catalytic subunit A [K02145; EC 7.1.2.2]
* Atp6v0d1 (124967243): V-type proton ATPase subunit d 1 [K02146]
* Atp6v0d2 (124990674): V-type proton ATPase subunit d 2 [K02146]
* Atp6v1b1 (124962679): V-type proton ATPase subunit B, kidney isoform [K02147]
* 124980311: LOW QUALITY PROTEIN: V-type proton ATPase subunit B, brain isoform-like [K02147]
* Atp6v1b2 (124983636): V-type proton ATPase subunit B, brain isoform [K02147]
* Atp6v1c1 (124958849): V-type proton ATPase subunit C 1 [K02148]
* Atp6v1c2 (124963712): V-type proton ATPase subunit C 2 isoform X1 [K02148]
* Atp6v1d (124975913): V-type proton ATPase subunit D [K02149]
* Atp6v1e2 (124962698): V-type proton ATPase subunit E 2-like [K02150]
* Atp6v1e1 (124982547): V-type proton ATPase subunit E 1 [K02150]
* 124983491: V-type proton ATPase subunit F [K02151]
* Atp6v1f (124990678): V-type proton ATPase subunit F [K02151]
* Atp6v1g3 (124962337): V-type proton ATPase subunit G 3 [K02152]
* Atp6v1g1 (124963955): V-type proton ATPase subunit G 1 [K02152]
* 124966755: V-type proton ATPase subunit G 1-like [K02152]
* 124987587: V-type proton ATPase subunit G 2-like isoform X1 [K02152]
* Atp6v1g2 (124988117): V-type proton ATPase subunit G 2 [K02152]
* 124995009: V-type proton ATPase subunit G 1-like [K02152]
* Atp6v0e1 (124987519): V-type proton ATPase subunit e 1 [K02153]
* Atp6v0e2 (124991939): V-type proton ATPase subunit e 2 [K02153]
* Tcirg1 (124958896): V-type proton ATPase 116 kDa subunit a 3-like isoform X1 [K02154]
* Atp6v0a1 (124979733): V-type proton ATPase 116 kDa subunit a 1 isoform X1 [K02154]
* Atp6v0a2 (124990219): V-type proton ATPase 116 kDa subunit a 2 isoform X1 [K02154]
* Atp6v0a4 (124990720): V-type proton ATPase 116 kDa subunit a 4 isoform X1 [K02154]
* Atp6v0c (124970409): V-type proton ATPase 16 kDa proteolipid subunit c [K02155]
* 124970482: V-type proton ATPase 16 kDa proteolipid subunit c-like [K02155]
* 124981013: protoheme IX farnesyltransferase, mitochondrial isoform X1 [K02257; EC 2.5.1.141]
* 124979630: cytochrome c oxidase assembly protein subunit 11 [K02258]
* Cox15 (124984621): cytochrome c oxidase assembly protein COX15 homolog isoform X1 [K02259; EC 1.17.99.9]
* 124992933: cytochrome c oxidase assembly protein subunit 17 [K02260]
* 124967440: cytochrome c oxidase subunit 4 [K02263]
* 124977244: cytochrome c oxidase subunit 4 [K02263]
* 124959708: cytochrome c oxidase subunit 5a [K02264]
* 124977063: cytochrome c oxidase subunit 5a [K02264]
* 124963339: cytochrome c oxidase subunit 5b [K02265]
* 124970560: cytochrome c oxidase subunit 6a [K02266]
* 124991034: cytochrome c oxidase subunit 6a [K02266]
* 124966431: cytochrome c oxidase subunit 6b [K02267]
* 124966941: cytochrome c oxidase subunit 6b [K02267]
* 124979836: cytochrome c oxidase subunit 6b [K02267]
* 124961590: cytochrome c oxidase subunit 6c [K02268]
* 124979038: cytochrome c oxidase subunit 6c [K02268]
* 124984069: cytochrome c oxidase subunit 6c [K02268]
* Cox7a2l (124963329): cytochrome c oxidase subunit 7a [K02270]
* 124966433: cytochrome c oxidase subunit 7a [K02270]
* 124988296: cytochrome c oxidase subunit 7a [K02270]
* 124972073: cytochrome c oxidase subunit 7b [K02271]
* 124978951: cytochrome c oxidase subunit 7b [K02271]
* 124994104: cytochrome c oxidase subunit 7b [K02271]
* 124980275: cytochrome c oxidase subunit 7c [K02272]
* 124980291: cytochrome c oxidase subunit 7c [K02272]
* 124986386: cytochrome c oxidase subunit 7c [K02272]
* 124986478: cytochrome c oxidase subunit 7c [K02272]
* 124987029: cytochrome c oxidase subunit 7c [K02272]
* 124959872: cytochrome c oxidase subunit 8 [K02273]
* Atp6v0b (124990881): V-type proton ATPase 21 kDa proteolipid subunit c'' isoform X1 [K03661]
* Atp6ap1 (124971871): V-type proton ATPase subunit S1 [K03662]
* Ndufs4 (124987567): NADH dehydrogenase (ubiquinone) Fe-S protein 4 [K03937]
* Ndufs5 (124992960): NADH dehydrogenase (ubiquinone) Fe-S protein 5 [K03938]
* Ndufs6 (124987606): NADH dehydrogenase (ubiquinone) Fe-S protein 6 [K03939]
* Ndufv3 (124993284): NADH dehydrogenase (ubiquinone) flavoprotein 3 [K03944]
* 124962734: NADH dehydrogenase (ubiquinone) 1 alpha subcomplex subunit 1 [K03945]
* Ndufa1 (124971899): NADH dehydrogenase (ubiquinone) 1 alpha subcomplex subunit 1 [K03945]
* 124980697: NADH dehydrogenase (ubiquinone) 1 alpha subcomplex subunit 1 [K03945]
* Ndufa2 (124986769): NADH dehydrogenase (ubiquinone) 1 alpha subcomplex subunit 2 [K03946]
* Ndufa3 (124967150): NADH dehydrogenase (ubiquinone) 1 alpha subcomplex subunit 3 [K03947]
* 124958341: NADH dehydrogenase (ubiquinone) 1 alpha subcomplex subunit 4 [K03948]
* 124966837: NADH dehydrogenase (ubiquinone) 1 alpha subcomplex subunit 4 [K03948]
* 124972400: NADH dehydrogenase (ubiquinone) 1 alpha subcomplex subunit 4 [K03948]
* Coxfa4l2 (124983813): NADH dehydrogenase (ubiquinone) 1 alpha subcomplex subunit 4 [K03948]
* 124989721: NADH dehydrogenase (ubiquinone) 1 alpha subcomplex subunit 4 [K03948]
* Coxfa4 (124991046): NADH dehydrogenase (ubiquinone) 1 alpha subcomplex subunit 4 [K03948]
* Ndufa5 (124991763): NADH dehydrogenase (ubiquinone) 1 alpha subcomplex subunit 5 [K03949]
* 124993505: NADH dehydrogenase (ubiquinone) 1 alpha subcomplex subunit 5 [K03949]
* Ndufa6 (124982312): NADH dehydrogenase (ubiquinone) 1 alpha subcomplex subunit 6 [K03950]
* Ndufa7 (124968718): NADH dehydrogenase (ubiquinone) 1 alpha subcomplex subunit 7 [K03951]
* Ndufa8 (124964968): NADH dehydrogenase (ubiquinone) 1 alpha subcomplex subunit 8 [K03952]
* 124985829: NADH dehydrogenase (ubiquinone) 1 alpha subcomplex subunit 8 [K03952]
* Ndufa9 (124983572): NADH dehydrogenase (ubiquinone) 1 alpha subcomplex subunit 9 [K03953]
* Ndufa10 (124979118): NADH dehydrogenase (ubiquinone) 1 alpha subcomplex subunit 10 [K03954]
* Ndufab1 (124970777): NADH dehydrogenase (ubiquinone) 1 alpha/beta subcomplex 1, acyl-carrier protein [K03955]
* 124972499: NADH dehydrogenase (ubiquinone) 1 alpha/beta subcomplex 1, acyl-carrier protein [K03955]
* 124986398: NADH dehydrogenase (ubiquinone) 1 alpha/beta subcomplex 1, acyl-carrier protein [K03955]
* Ndufa11 (124968683): NADH dehydrogenase (ubiquinone) 1 alpha subcomplex subunit 11 [K03956]
* Ndufb1 (124977589): NADH dehydrogenase (ubiquinone) 1 beta subcomplex subunit 1 [K03957]
* Ndufb2 (124990972): NADH dehydrogenase (ubiquinone) 1 beta subcomplex subunit 2 [K03958]
* Ndufb3 (124980197): NADH dehydrogenase (ubiquinone) 1 beta subcomplex subunit 3 [K03959]
* Ndufb4 (124992578): NADH dehydrogenase (ubiquinone) 1 beta subcomplex subunit 4 [K03960]
* 124982958: NADH dehydrogenase (ubiquinone) 1 beta subcomplex subunit 5 [K03961]
* 124983344: NADH dehydrogenase (ubiquinone) 1 beta subcomplex subunit 5 [K03961]
* 124987541: NADH dehydrogenase (ubiquinone) 1 beta subcomplex subunit 5 [K03961]
* Ndufb5 (124992876): NADH dehydrogenase (ubiquinone) 1 beta subcomplex subunit 5 [K03961]
* Ndufb6 (124964468): NADH dehydrogenase (ubiquinone) 1 beta subcomplex subunit 6 [K03962]
* Ndufb7 (124968580): NADH dehydrogenase (ubiquinone) 1 beta subcomplex subunit 7 [K03963]
* Ndufb8 (124984628): NADH dehydrogenase (ubiquinone) 1 beta subcomplex subunit 8 [K03964]
* Ndufb9 (124962972): NADH dehydrogenase (ubiquinone) 1 beta subcomplex subunit 9 [K03965]
* Ndufb10 (124970425): NADH dehydrogenase (ubiquinone) 1 beta subcomplex subunit 10 [K03966]
* 124981096: NADH dehydrogenase (ubiquinone) 1 subunit C1 [K03967]
* Ndufc1 (124994343): NADH dehydrogenase (ubiquinone) 1 subunit C1 [K03967]
* Ndufc2 (124960623): NADH dehydrogenase (ubiquinone) 1 subunit C2 [K03968]
* 124961943: cytochrome c [K08738]
* 124962143: cytochrome c [K08738]
* 124962144: cytochrome c [K08738]
* 124962145: cytochrome c [K08738]
* 124962146: cytochrome c [K08738]
* 124965714: cytochrome c [K08738]
* 124970186: cytochrome c [K08738]
* 124979232: cytochrome c [K08738]
* 124980035: cytochrome c [K08738]
* 124991556: cytochrome c [K08738]
* 124991711: cytochrome c [K08738]
* 124994683: cytochrome c [K08738]
* Ndufb11 (124971919): NADH dehydrogenase (ubiquinone) 1 beta subcomplex subunit 11 [K11351]
* Ndufa12 (124983083): NADH dehydrogenase (ubiquinone) 1 alpha subcomplex subunit 12 [K11352]
* Ndufa13 (124967816): NADH dehydrogenase (ubiquinone) 1 alpha subcomplex subunit 13 [K11353]
* Lhpp (124985054): phospholysine phosphohistidine inorganic pyrophosphate phosphatase isoform X1 [K11725; EC 3.6.1.1, 3.1.3.-]

Modules complete in this genome
* NADH dehydrogenase (ubiquinone) Fe-S protein/flavoprotein complex, mitochondria (M00143)
* NADH dehydrogenase (ubiquinone) 1 alpha subcomplex (M00146)
* NADH dehydrogenase (ubiquinone) 1 beta subcomplex (M00147)
* Succinate dehydrogenase (ubiquinone) (M00148)
* V-type ATPase, eukaryotes (M00160)
